AGORA2 Intestinibacter bartlettii ERR1022418: Exchange/demand reaction
Organism: Intestinibacter bartlettii ERR1022418
149 reactions and 115 genes.
Reactions are grouped by the subsystem they have in other AGORA2 strains.

reaction | equation | compartment | EC | gene rule | PMID
DM_atp_c_: Demand for ATP, Cytosolic | ATP + H2O => ADP + H+ + phosphate | cytoplasm | - | - | -
dreplication: DNA replication | => DNA replication | cytoplasm | - | ERR1022418.contigs.RAST.CDS.750 and ERR1022418.contigs.RAST.CDS.2834 and unknown gene and (ERR1022418.contigs.RAST.CDS.1598 or ERR1022418.contigs.RAST.CDS.1906 or ERR1022418.contigs.RAST.CDS.743) and ERR1022418.contigs.RAST.CDS.180 and (ERR1022418.contigs.RAST.CDS.160 or ERR1022418.contigs.RAST.CDS.1542 or ERR1022418.contigs.RAST.CDS.2237 or ERR1022418.contigs.RAST.CDS.2097 or ERR1022418.contigs.RAST.CDS.349) and ERR1022418.contigs.RAST.CDS.176 and ERR1022418.contigs.RAST.CDS.260 and ERR1022418.contigs.RAST.CDS.786 and unknown genes and ERR1022418.contigs.RAST.CDS.318 and ERR1022418.contigs.RAST.CDS.179 and ERR1022418.contigs.RAST.CDS.228 and ERR1022418.contigs.RAST.CDS.768 and ERR1022418.contigs.RAST.CDS.751 and (ERR1022418.contigs.RAST.CDS.2610 or ERR1022418.contigs.RAST.CDS.2496) and unknown gene and ERR1022418.contigs.RAST.CDS.1965 and ERR1022418.contigs.RAST.CDS.1583 and ERR1022418.contigs.RAST.CDS.175 and ERR1022418.contigs.RAST.CDS.12 | -
pbiosynthesis: Protein biosynthesis | => Protein biosynthesis | cytoplasm | - | ERR1022418.contigs.RAST.CDS.1934 and ERR1022418.contigs.RAST.CDS.93 and ERR1022418.contigs.RAST.CDS.2597 and ERR1022418.contigs.RAST.CDS.1165 and ERR1022418.contigs.RAST.CDS.98 and unknown gene and ERR1022418.contigs.RAST.CDS.2797 and ERR1022418.contigs.RAST.CDS.2808 and ERR1022418.contigs.RAST.CDS.161 and ERR1022418.contigs.RAST.CDS.91 and ERR1022418.contigs.RAST.CDS.1987 and ERR1022418.contigs.RAST.CDS.215 and ERR1022418.contigs.RAST.CDS.2836 and ERR1022418.contigs.RAST.CDS.524 and ERR1022418.contigs.RAST.CDS.99 and ERR1022418.contigs.RAST.CDS.21 and ERR1022418.contigs.RAST.CDS.250 and ERR1022418.contigs.RAST.CDS.760 and ERR1022418.contigs.RAST.CDS.84 and ERR1022418.contigs.RAST.CDS.1548 and ERR1022418.contigs.RAST.CDS.2873 and ERR1022418.contigs.RAST.CDS.30 and ERR1022418.contigs.RAST.CDS.1996 and ERR1022418.contigs.RAST.CDS.174 and ERR1022418.contigs.RAST.CDS.511 and ERR1022418.contigs.RAST.CDS.74 and ERR1022418.contigs.RAST.CDS.82 and ERR1022418.contigs.RAST.CDS.24 and ERR1022418.contigs.RAST.CDS.95 and ERR1022418.contigs.RAST.CDS.2849 and ERR1022418.contigs.RAST.CDS.20 and ERR1022418.contigs.RAST.CDS.155 and (ERR1022418.contigs.RAST.CDS.1740 or ERR1022418.contigs.RAST.CDS.2599) and ERR1022418.contigs.RAST.CDS.90 and ERR1022418.contigs.RAST.CDS.104 and ERR1022418.contigs.RAST.CDS.83 and ERR1022418.contigs.RAST.CDS.73 and ERR1022418.contigs.RAST.CDS.79 and ERR1022418.contigs.RAST.CDS.105 and ERR1022418.contigs.RAST.CDS.396 and ERR1022418.contigs.RAST.CDS.103 and ERR1022418.contigs.RAST.CDS.525 and ERR1022418.contigs.RAST.CDS.778 and ERR1022418.contigs.RAST.CDS.1536 and ERR1022418.contigs.RAST.CDS.445 and ERR1022418.contigs.RAST.CDS.1946 and ERR1022418.contigs.RAST.CDS.101 and ERR1022418.contigs.RAST.CDS.94 and ERR1022418.contigs.RAST.CDS.89 and ERR1022418.contigs.RAST.CDS.25 and ERR1022418.contigs.RAST.CDS.733 and ERR1022418.contigs.RAST.CDS.520 and ERR1022418.contigs.RAST.CDS.1214 and ERR1022418.contigs.RAST.CDS.26 and ERR1022418.contigs.RAST.CDS.117 and ERR1022418.contigs.RAST.CDS.100 and ERR1022418.contigs.RAST.CDS.1933 and ERR1022418.contigs.RAST.CDS.539 and ERR1022418.contigs.RAST.CDS.92 and ERR1022418.contigs.RAST.CDS.782 and ERR1022418.contigs.RAST.CDS.109 and ERR1022418.contigs.RAST.CDS.108 and ERR1022418.contigs.RAST.CDS.519 and (ERR1022418.contigs.RAST.CDS.2175 or ERR1022418.contigs.RAST.CDS.81) and ERR1022418.contigs.RAST.CDS.2598 and ERR1022418.contigs.RAST.CDS.1741 and ERR1022418.contigs.RAST.CDS.2795 and ERR1022418.contigs.RAST.CDS.2596 and ERR1022418.contigs.RAST.CDS.159 and ERR1022418.contigs.RAST.CDS.96 and ERR1022418.contigs.RAST.CDS.437 and (ERR1022418.contigs.RAST.CDS.2566 or ERR1022418.contigs.RAST.CDS.1135) and ERR1022418.contigs.RAST.CDS.1964 and ERR1022418.contigs.RAST.CDS.102 and ERR1022418.contigs.RAST.CDS.107 and ERR1022418.contigs.RAST.CDS.97 and ERR1022418.contigs.RAST.CDS.106 | -
rtranscription: RNA transcription | => RNA transcription | cytoplasm | - | ERR1022418.contigs.RAST.CDS.741 and unknown genes and ERR1022418.contigs.RAST.CDS.23 and ERR1022418.contigs.RAST.CDS.80 and (ERR1022418.contigs.RAST.CDS.1142 or ERR1022418.contigs.RAST.CDS.681 or ERR1022418.contigs.RAST.CDS.2609) and unknown gene and ERR1022418.contigs.RAST.CDS.22 and ERR1022418.contigs.RAST.CDS.173 and ERR1022418.contigs.RAST.CDS.788 and ERR1022418.contigs.RAST.CDS.779 and ERR1022418.contigs.RAST.CDS.2429 | -
Boundary reactions, cytoplasm, leaves the system: 4-Hydroxy-benzyl alcohol; 5-deoxyribose; Hydroquinone; teichuronic acid (GlcA + GalNac, 45 repeating unit).
Boundary reactions, cytoplasm, both ways: 4,5-dihydroxy-2,3-pentanedione; Produced biomass; Peptidoglycan polymer (n-1 subunits).
Boundary reactions, extracellular, both ways: 1,2-Diacyl-sn-glycerol (dioctadecanoyl, n-C18:0); meso-2,6-Diaminoheptanedioate; L-cysteate(1-); Acetate; Acetaldehyde; N-acetyl-D-glucosamine; Adenosine; Adenosylcobalamin; D-alanine; L-alanine; L-alanyl-L-aspartate; L-alanyl-L-glutamine; L-alanyl-L-glutamate; L-alanylglycine; L-alanyl-L-histidine; L-alanyl-L-leucine; L-alanyl-L-threonine; L-arabinose; Arbutin; L-arginine; Arsenobetaine; L-asparagine; arsenite; arsenate; (R)-3-hydroxybutyrate; Biotin; butanesulfonate; calcium(2+); Cob(I)alamin; Cob(II)alamin; Cadmium; cellobiose; L-cysteinylglycine; Methanethiol; Citrate; Chloride; Carbon dioxide; Co2+; chromate; Cu2+; Cytidine; 2-deoxyadenosine; Deoxycytidine; Dextrin; Deoxyguanosine; Deoxyinosine; 2-deoxy-D-ribose; Deoxyuridine; ethanesulfonate; Ethanol; Fe2+; Fe3+; Formate; D-Fructose; galactitol; D-Glucosamine; glycolaldehyde; D-glucose; L-glutamate; Glycyl-L-asparagine; Glycyl-L-aspartate; glycine betaine; Gly-Cys; Glycyl-L-glutamine; Glycyl-L-glutamate; Glycylleucine; Glycyl-L-methionine; Glycylphenylalanine; Glycylproline; Glycyl-L-tyrosine; proton; Water; hexanesulfonate; Hg2+; Hypoxanthine; L-isoleucine; Inosine; Isethionic acid; Isobutyrate, 2-Methylpropanoate; Isocaproate; Isovalerate, 3-Methylbutanoate; potassium; L-lactate; L-leucine; Maltose; D-Mannose; Melibiose; D-Methionine; L-methionine; L-methionyl-L-alanine; L-methionine-R-sulfoxide; L-Methionine Sulfoxide; magnesium; Mn2+; D-Mannitol; Molybdate; 3-(n-Morpholino)Propanesulfonic Acid; Menaquinone 7; methanesulfonate; Sodium; Ammonium; Nitrite; O2; Ornithine; phenylacetate; Lead; L-phenylalanine; Protoheme; keto-phenylpyruvate; hydrogenphosphate; (R)-Pantothenate; Propionate; L-proline; Putrescine; Pyruvate; D-ribose; Riboflavin; Salicin; D-glucitol; L-serine; sulfate; Spermidine; Succinate; Sucrose; sulfoacetate; Taurine; Thiamin; L-threonine; Thymidine; Trehalose; L-tryptophan; L-tyrosine; uracil; Urea; Uridine; L-valine; Xanthine; Zinc.

Genes: ERR1022418.contigs.RAST.CDS.750, ERR1022418.contigs.RAST.CDS.2834, ERR1022418.contigs.RAST.CDS.1598, ERR1022418.contigs.RAST.CDS.1906, ERR1022418.contigs.RAST.CDS.743, ERR1022418.contigs.RAST.CDS.180, ERR1022418.contigs.RAST.CDS.160, ERR1022418.contigs.RAST.CDS.1542, ERR1022418.contigs.RAST.CDS.2237, ERR1022418.contigs.RAST.CDS.2097, ERR1022418.contigs.RAST.CDS.349, ERR1022418.contigs.RAST.CDS.176, ERR1022418.contigs.RAST.CDS.260, ERR1022418.contigs.RAST.CDS.786, ERR1022418.contigs.RAST.CDS.318, ERR1022418.contigs.RAST.CDS.179, ERR1022418.contigs.RAST.CDS.228, ERR1022418.contigs.RAST.CDS.768, ERR1022418.contigs.RAST.CDS.751, ERR1022418.contigs.RAST.CDS.2610, ERR1022418.contigs.RAST.CDS.2496, ERR1022418.contigs.RAST.CDS.1965, ERR1022418.contigs.RAST.CDS.1583, ERR1022418.contigs.RAST.CDS.175, ERR1022418.contigs.RAST.CDS.12, ERR1022418.contigs.RAST.CDS.1934, ERR1022418.contigs.RAST.CDS.93, ERR1022418.contigs.RAST.CDS.2597, ERR1022418.contigs.RAST.CDS.1165, ERR1022418.contigs.RAST.CDS.98, ERR1022418.contigs.RAST.CDS.2797, ERR1022418.contigs.RAST.CDS.2808, ERR1022418.contigs.RAST.CDS.161, ERR1022418.contigs.RAST.CDS.91, ERR1022418.contigs.RAST.CDS.1987, ERR1022418.contigs.RAST.CDS.215, ERR1022418.contigs.RAST.CDS.2836, ERR1022418.contigs.RAST.CDS.524, ERR1022418.contigs.RAST.CDS.99, ERR1022418.contigs.RAST.CDS.21, ERR1022418.contigs.RAST.CDS.250, ERR1022418.contigs.RAST.CDS.760, ERR1022418.contigs.RAST.CDS.84, ERR1022418.contigs.RAST.CDS.1548, ERR1022418.contigs.RAST.CDS.2873, ERR1022418.contigs.RAST.CDS.30, ERR1022418.contigs.RAST.CDS.1996, ERR1022418.contigs.RAST.CDS.174, ERR1022418.contigs.RAST.CDS.511, ERR1022418.contigs.RAST.CDS.74, ERR1022418.contigs.RAST.CDS.82, ERR1022418.contigs.RAST.CDS.24, ERR1022418.contigs.RAST.CDS.95, ERR1022418.contigs.RAST.CDS.2849, ERR1022418.contigs.RAST.CDS.20, ERR1022418.contigs.RAST.CDS.155, ERR1022418.contigs.RAST.CDS.1740, ERR1022418.contigs.RAST.CDS.2599, ERR1022418.contigs.RAST.CDS.90, ERR1022418.contigs.RAST.CDS.104, ERR1022418.contigs.RAST.CDS.83, ERR1022418.contigs.RAST.CDS.73, ERR1022418.contigs.RAST.CDS.79, ERR1022418.contigs.RAST.CDS.105, ERR1022418.contigs.RAST.CDS.396, ERR1022418.contigs.RAST.CDS.103, ERR1022418.contigs.RAST.CDS.525, ERR1022418.contigs.RAST.CDS.778, ERR1022418.contigs.RAST.CDS.1536, ERR1022418.contigs.RAST.CDS.445, ERR1022418.contigs.RAST.CDS.1946, ERR1022418.contigs.RAST.CDS.101, ERR1022418.contigs.RAST.CDS.94, ERR1022418.contigs.RAST.CDS.89, ERR1022418.contigs.RAST.CDS.25, ERR1022418.contigs.RAST.CDS.733, ERR1022418.contigs.RAST.CDS.520, ERR1022418.contigs.RAST.CDS.1214, ERR1022418.contigs.RAST.CDS.26, ERR1022418.contigs.RAST.CDS.117, ERR1022418.contigs.RAST.CDS.100, ERR1022418.contigs.RAST.CDS.1933, ERR1022418.contigs.RAST.CDS.539, ERR1022418.contigs.RAST.CDS.92, ERR1022418.contigs.RAST.CDS.782, ERR1022418.contigs.RAST.CDS.109, ERR1022418.contigs.RAST.CDS.108, ERR1022418.contigs.RAST.CDS.519, ERR1022418.contigs.RAST.CDS.2175, ERR1022418.contigs.RAST.CDS.81, ERR1022418.contigs.RAST.CDS.2598, ERR1022418.contigs.RAST.CDS.1741, ERR1022418.contigs.RAST.CDS.2795, ERR1022418.contigs.RAST.CDS.2596, ERR1022418.contigs.RAST.CDS.159, ERR1022418.contigs.RAST.CDS.96, ERR1022418.contigs.RAST.CDS.437, ERR1022418.contigs.RAST.CDS.2566, ERR1022418.contigs.RAST.CDS.1135, ERR1022418.contigs.RAST.CDS.1964, ERR1022418.contigs.RAST.CDS.102, ERR1022418.contigs.RAST.CDS.107, ERR1022418.contigs.RAST.CDS.97, ERR1022418.contigs.RAST.CDS.106, ERR1022418.contigs.RAST.CDS.741, ERR1022418.contigs.RAST.CDS.23, ERR1022418.contigs.RAST.CDS.80, ERR1022418.contigs.RAST.CDS.1142, ERR1022418.contigs.RAST.CDS.681, ERR1022418.contigs.RAST.CDS.2609, ERR1022418.contigs.RAST.CDS.22, ERR1022418.contigs.RAST.CDS.173, ERR1022418.contigs.RAST.CDS.788, ERR1022418.contigs.RAST.CDS.779, ERR1022418.contigs.RAST.CDS.2429